Translation initiation complex formation

Organism: Danio rerio
Source: Reactome R-DRE-72649

Inferred computationally, by protein orthology, from the curated human pathway; names of forms and residue numbers follow that pathway's proteins.

Parent pathway: Activation of the mRNA upon binding of the cap-binding complex and eIFs, and subsequent binding to 43S

References, PMID: 6853548, 641056, 9732867, 592399

Steps (the source gives no order; links and order are inferred where one step's product is used by another):

Step 1. Formation of translation initiation complexes containing mRNA that does not circularize
Inputs: eif1axb + 43S complex + mRNA:eIF4F:eIF4B:eIF4H
Outputs: eif1axb + 48S complex
Compartment: cytosol
Where:
  43S complex = complex of eif1axb, 40S ribosomal complex, eIF3 subunits complex, ternary complex
  40S ribosomal complex = complex of RPS15A, RPS19, RPS5, RPS23, RPS9, RPS15, RPS20, RPS27,RPS27L, RPS29, Homologues of RPS26, RPS7, RPS2(1-293), RPS25, RPS6, Ghost homologue of FAU, RPS3A, RPS10, RPS16, RPS21, Ghost homologue of RPS24, RPS11, RPS12, RPS3, RPSA, RPS14, RPS27A(77-156), RPS13, Ghost homologue of 18S rRNA, RPS4X, rps8b, RPS17 (zgc:114188), RPS28, RPS18
  RPS27,RPS27L = any of rps27.2, RPS27L
  Homologues of RPS26 = any of RPS26, rps26l
  eIF3 subunits complex = complex of eif3ja, Ghost homologue of EIF3F, EIF3A, EIF3K, eif3hb, EIF3D, EIF3M, EIF3G, EIF3I, eif3ea, eif3ba, EIF3C, EIF3L
  ternary complex = complex of Met-tRNAi, eIF2:GTP
  eIF2:GTP = complex of GTP, EIF2S1:EIF2S2:EIF2S3
  EIF2S1:EIF2S2:EIF2S3 = complex of eif2s1b, EIF2S3, EIF2S2
  mRNA:eIF4F:eIF4B:eIF4H = complex of eIF4F, Ghost homologue of mRNA, EIF4H, eif4ba
  eIF4F = complex of eIF4A subunits complex, Ghost homologue of EIF4G1, EIF4E (eif4ea)
  eIF4A subunits complex = complex of eif4a1b, EIF4A2
  48S complex = complex of eIF4F, Ghost homologue of mRNA, EIF4H, 43S complex, eif4ba
References, PMID: 6853548, 641056, 9732867, 592399
Follows, from another pathway: Cap-bound mRNA is activated by helicases (in Activation of the mRNA upon binding of the cap-binding complex and eIFs, and subsequent binding to 43S)
Followed by: step 2
Leads on, in another pathway, to: Ribosomal scanning (in Ribosomal scanning and start codon recognition)

Step 2. Formation of translation initiation complexes yielding circularized Ceruloplasmin mRNA in a 'closed-loop' conformation
Inputs: eif1axb + Ceruloplasmin mRNA:eIF4F:eIF4B:eIF4H + 43S complex + pabpc1a
Outputs: eif1axb + 43S: Ceruloplasmin mRNA:eIF4F:eIF4B:eIF4H:PABP
Compartment: cytosol
Where:
  Ceruloplasmin mRNA:eIF4F:eIF4B:eIF4H = complex of eIF4F, Ghost homologue of Ceruloplasmin mRNA, EIF4H, eif4ba
  43S: Ceruloplasmin mRNA:eIF4F:eIF4B:eIF4H:PABP = complex of eIF4F, Ghost homologue of Ceruloplasmin mRNA, EIF4H, 43S complex, eif4ba, pabpc1a
References, PMID: 11058101, 9857202
Follows, from another pathway: Cap-bound mRNA is activated by helicases (in Activation of the mRNA upon binding of the cap-binding complex and eIFs, and subsequent binding to 43S)
Followed by: step 1
Leads on, in another pathway, to: Association of phospho-L13a with GAIT element of Ceruloplasmin mRNA (in L13a-mediated translational silencing of Ceruloplasmin expression)

Members (54): eif1axb, eif2s1b, eif2s2, eif2s3, eif3a, eif3ba, eif3c, eif3d, eif3ea, eif3g, eif3hb, eif3i, eif3ja, eif3k, eif3l, eif3m, eif4a1b, eif4a2, eif4ba, eif4ea, eif4h, pabpc1a, rps10, rps11, rps12, rps13, rps14, rps15, rps15a, rps16, rps18, rps19, rps2, rps20, rps21, rps23, rps25, rps26, rps26l, rps27.2, rps27a, rps27l, rps28, rps29, rps3, rps3a, rps4x, rps5, rps6, rps7, rps8b, rps9, rpsa, zgc:114188